# Base excision repair - Plasmodium berghei
KEGG pathway pbe03410
Organism: Plasmodium berghei (Eukaryotes > Protists > Alveolates > Apicomplexans)
Projected from a reference pathway through KEGG orthologs, so not all of it need apply to this organism.
Class: Genetic Information Processing > Replication and repair

Genes:
- PBANKA_0818100 (55149252): N-glycosylase/DNA lyase, putative [K03660; EC 3.2.2.-, 4.2.99.18]
- PBANKA_1229500 (55151147): endonuclease III-like protein 1, putative [K10773; EC 3.2.2.-, 4.2.99.18]
- PBANKA_1027700 (55150212): uracil-DNA glycosylase, putative [K03648; EC 3.2.2.27]
- PBANKA_0918700 (55149643): A/G-specific adenine glycosylase, putative [K03575; EC 3.2.2.31]
- PBANKA_1330400 (55151650): DNA-3-methyladenine glycosylase, putative [K03652; EC 3.2.2.21]
- PBANKA_1347400 (55151823): DNA-(apurinic or apyrimidinic site) lyase 1, putative [K10771; EC 3.1.11.2]
- PBANKA_1139200 (55150758): bifunctional polynucleotide phosphatase/kinase, putative [K08073; EC 3.1.3.32, 2.7.1.78]
- PBANKA_0501300 (55148316): DNA polymerase delta catalytic subunit, putative [K02327; EC 2.7.7.7]
- PBANKA_0406300 (55148175): DNA polymerase delta small subunit, putative [K02328]
- PBANKA_1129100 (55150657): DNA polymerase epsilon catalytic subunit A, putative [K02324; EC 2.7.7.7]
- PBANKA_1448900 (55152529): DNA polymerase epsilon subunit B, putative [K02325; EC 2.7.7.7]
- PBANKA_1137900 (55150745): proliferating cell nuclear antigen 1, putative [K04802]
- PBANKA_1441400 (55152453): proliferating cell nuclear antigen 2 [K04802]
- PBANKA_0316000 (55148085): replication factor C subunit 1, putative [K10754]
- PBANKA_0314700 (55148069): replication factor C subunit 2, putative [K10755]
- PBANKA_1455100 (55152592): replication factor C subunit 4, putative [K10755]
- PBANKA_0936500 (55149820): replication factor C subunit 5, putative [K10756]
- PBANKA_1326800 (55151609): replication factor C subunit 3, putative [K10756]
- PBANKA_1006100 (55149980): flap endonuclease 1, putative [K04799; EC 3.1.-.-]
- PBANKA_1402600 (55152055): DNA ligase I, putative [K10747; EC 6.5.1.1, 6.5.1.6, 6.5.1.7]
